MapMan bin: Protein homeostasis > proteolysis > aspartic-type peptidase activities
Species: Miscanthus sinensis
Database: MapMan bin assignment (PLAZA 5.0)
Identifier: 19.4.3
Parent bin: Protein homeostasis > proteolysis
Child terms with annotated genes: Protein homeostasis > proteolysis > aspartic-type peptidase activities > A1-class protease (Pepsin) (209)

Protein homeostasis > proteolysis > aspartic-type peptidase activities > A1-class protease (Pepsin) (209):
Misin16G231700, Misin14G059000, Misin05G398800, Misin19G133000, Misin16G134400, Misin02G363200, Misin04G205800, Misin19G182400, Misin01G442200, Misin19G131500, Misin12G274900, Misin07G015700, Misin15G184000, MisinT558300, Misin03G207000, Misin10G053100, Misin16G197200, Misin08G214800, Misin03G284300, Misin13G130900, Misin19G118500, MisinT409500, Misin06G196000, Misin14G137400, Misin11G209000,
Misin11G263400, Misin03G284400, Misin14G108800, Misin19G132800, Misin07G342700, MisinT132600, Misin18G126600, Misin11G101000, Misin07G499600, Misin07G220900, Misin18G125100, Misin13G130800, Misin02G359600, Misin19G131300, Misin06G398100, Misin19G131000, Misin10G051800, Misin07G472900, Misin19G132300, Misin03G231800, Misin07G288000, Misin13G171000, Misin04G205900, Misin05G201500, Misin18G126700,
Misin01G373000, Misin18G006000, Misin19G003200, Misin09G099500, Misin18G126000, Misin07G468100, Misin10G024100, MisinT353700, Misin11G251000, Misin16G049200, Misin19G132200, MisinT522500, MisinT090300, Misin06G208800, Misin03G284200, Misin19G235000, Misin05G179100, Misin01G046200, Misin13G050600, Misin10G079000, Misin07G494300, Misin08G282400, Misin19G131800, Misin06G232600, MisinT132500,
Misin19G130900, MisinT384400, Misin14G123900, Misin16G254300, MisinT277400, MisinT350100, Misin03G293900, Misin16G059700, Misin12G278300, Misin01G451000, Misin06G309800, Misin05G398900, MisinT179900, Misin18G126400, Misin02G411200, Misin07G287900, Misin06G215100, Misin10G087000, Misin18G125500, Misin14G108900, Misin17G197300, Misin02G270200, Misin12G036000, Misin05G398700, Misin01G402600,
Misin16G233100, Misin05G399000, Misin18G068800, Misin04G308400, Misin02G450600, Misin07G254900, Misin18G086300, Misin16G233000, MisinT132700, Misin18G016400, Misin06G084800, Misin04G341600, MisinT179800, MisinT251200, Misin03G284100, Misin07G014700, Misin08G265000, Misin13G131900, MisinT474300, Misin01G373100, Misin19G133400, Misin06G118200, Misin12G097400, Misin06G187900, Misin15G191500,
Misin18G006200, Misin05G253800, Misin16G232900, Misin16G232800, Misin01G372900, Misin18G270100, Misin04G185100, Misin18G126800, Misin11G100900, Misin10G130100, Misin19G073700, MisinT029200, Misin18G125800, Misin08G305600, Misin19G132700, Misin18G126100, Misin16G263300, MisinT269000, Misin19G132500, Misin11G274100, Misin18G254000, Misin17G038800, MisinT151800, Misin07G467800, MisinT213200,
Misin07G472800, MisinT248900, Misin07G468200, Misin05G070600, MisinT269100, Misin18G120000, Misin19G078600, MisinT569800, Misin15G061700, Misin09G049200, Misin02G363600, Misin05G389000, Misin19G131400, Misin18G088800, Misin11G027200, Misin06G173200, Misin13G108400, Misin02G425900, Misin04G135900, Misin07G477700, Misin11G156100, Misin08G268400, Misin15G191600, Misin07G315800, Misin19G131700,
Misin19G131100, Misin04G276700, Misin06G294600, Misin17G243800, Misin04G225000, Misin19G132100, Misin17G066600, Misin13G074800, Misin03G174200, Misin10G051700, Misin05G341300, Misin18G006100, Misin13G086600, Misin06G320400, Misin07G011000, Misin08G134600, MisinT192200, Misin12G097500, Misin15G156400, Misin03G206900, Misin18G126500, Misin09G049300, Misin19G133300, Misin03G298500, MisinT413500,
Misin06G022700, Misin04G264500, MisinT206600, Misin19G084000, Misin04G224900, Misin05G187200, Misin01G427000, Misin17G235800, MisinT219400
